# GSVIVG01013871001 targets

Organism: Vitis vinifera
Source: PlantRegMap
Method: promoter scan with the factor's binding motif, no further support

Genes with the motif in their promoter (397):
GSVIVG01000098001, GSVIVG01000130001, GSVIVG01000212001, GSVIVG01000425001, GSVIVG01000544001, GSVIVG01000784001, GSVIVG01000879001, GSVIVG01001034001, GSVIVG01001121001, GSVIVG01001157001, GSVIVG01001159001, GSVIVG01001194001, GSVIVG01001366001, GSVIVG01001600001, GSVIVG01001645001, GSVIVG01001669001, GSVIVG01001918001, GSVIVG01001930001, GSVIVG01001991001, GSVIVG01002021001, GSVIVG01002261001, GSVIVG01002603001, GSVIVG01002604001, GSVIVG01002904001, GSVIVG01003386001,
GSVIVG01003538001, GSVIVG01003622001, GSVIVG01003631001, GSVIVG01003693001, GSVIVG01003794001, GSVIVG01003820001, GSVIVG01003829001, GSVIVG01003859001, GSVIVG01003862001, GSVIVG01003914001, GSVIVG01004095001, GSVIVG01004857001, GSVIVG01004914001, GSVIVG01004944001, GSVIVG01005152001, GSVIVG01005213001, GSVIVG01006035001, GSVIVG01006059001, GSVIVG01006086001, GSVIVG01006318001, GSVIVG01006400001, GSVIVG01007043001, GSVIVG01007122001, GSVIVG01007337001, GSVIVG01007594001,
GSVIVG01007941001, GSVIVG01007985001, GSVIVG01008039001, GSVIVG01008093001, GSVIVG01008097001, GSVIVG01008123001, GSVIVG01008193001, GSVIVG01008222001, GSVIVG01008414001, GSVIVG01008451001, GSVIVG01008464001, GSVIVG01008666001, GSVIVG01008770001, GSVIVG01008888001, GSVIVG01008904001, GSVIVG01008914001, GSVIVG01008947001, GSVIVG01009079001, GSVIVG01009127001, GSVIVG01009129001, GSVIVG01009159001, GSVIVG01009165001, GSVIVG01009175001, GSVIVG01009259001, GSVIVG01009297001,
GSVIVG01009490001, GSVIVG01009525001, GSVIVG01009548001, GSVIVG01009624001, GSVIVG01009803001, GSVIVG01009866001, GSVIVG01010003001, GSVIVG01010015001, GSVIVG01010054001, GSVIVG01010108001, GSVIVG01010110001, GSVIVG01010187001, GSVIVG01010223001, GSVIVG01010331001, GSVIVG01010351001, GSVIVG01010526001, GSVIVG01010732001, GSVIVG01010869001, GSVIVG01011009001, GSVIVG01011032001, GSVIVG01011092001, GSVIVG01011100001, GSVIVG01011113001, GSVIVG01011114001, GSVIVG01011282001,
GSVIVG01011463001, GSVIVG01011546001, GSVIVG01011609001, GSVIVG01011959001, GSVIVG01012025001, GSVIVG01012124001, GSVIVG01012183001, GSVIVG01012565001, GSVIVG01012810001, GSVIVG01013173001, GSVIVG01013304001, GSVIVG01013447001, GSVIVG01013661001, GSVIVG01013686001, GSVIVG01013702001, GSVIVG01013827001, GSVIVG01013883001, GSVIVG01013934001, GSVIVG01014075001, GSVIVG01014076001, GSVIVG01014106001, GSVIVG01014211001, GSVIVG01014239001, GSVIVG01014386001, GSVIVG01014388001,
GSVIVG01014450001, GSVIVG01014910001, GSVIVG01015083001, GSVIVG01015297001, GSVIVG01015328001, GSVIVG01015360001, GSVIVG01015379001, GSVIVG01015410001, GSVIVG01015564001, GSVIVG01015588001, GSVIVG01015603001, GSVIVG01015649001, GSVIVG01015820001, GSVIVG01015951001, GSVIVG01015960001, GSVIVG01015985001, GSVIVG01016001001, GSVIVG01016082001, GSVIVG01016172001, GSVIVG01016196001, GSVIVG01016197001, GSVIVG01016208001, GSVIVG01016574001, GSVIVG01016887001, GSVIVG01016926001,
GSVIVG01017013001, GSVIVG01017330001, GSVIVG01017416001, GSVIVG01017634001, GSVIVG01017637001, GSVIVG01017658001, GSVIVG01017694001, GSVIVG01017753001, GSVIVG01017857001, GSVIVG01017946001, GSVIVG01018003001, GSVIVG01018096001, GSVIVG01018341001, GSVIVG01018441001, GSVIVG01018480001, GSVIVG01018561001, GSVIVG01018836001, GSVIVG01018858001, GSVIVG01018905001, GSVIVG01018988001, GSVIVG01019005001, GSVIVG01019076001, GSVIVG01019237001, GSVIVG01019304001, GSVIVG01019324001,
GSVIVG01019408001, GSVIVG01019464001, GSVIVG01019465001, GSVIVG01019512001, GSVIVG01019632001, GSVIVG01019664001, GSVIVG01019712001, GSVIVG01019806001, GSVIVG01019881001, GSVIVG01020018001, GSVIVG01020056001, GSVIVG01020198001, GSVIVG01020207001, GSVIVG01020226001, GSVIVG01020334001, GSVIVG01020552001, GSVIVG01020560001, GSVIVG01020625001, GSVIVG01020626001, GSVIVG01020744001, GSVIVG01020824001, GSVIVG01020855001, GSVIVG01020986001, GSVIVG01021044001, GSVIVG01021074001,
GSVIVG01021134001, GSVIVG01021169001, GSVIVG01021220001, GSVIVG01021241001, GSVIVG01021260001, GSVIVG01021264001, GSVIVG01021282001, GSVIVG01021502001, GSVIVG01021584001, GSVIVG01021798001, GSVIVG01021845001, GSVIVG01021859001, GSVIVG01021947001, GSVIVG01022180001, GSVIVG01022244001, GSVIVG01022297001, GSVIVG01022311001, GSVIVG01022535001, GSVIVG01022795001, GSVIVG01022876001, GSVIVG01022969001, GSVIVG01023072001, GSVIVG01023146001, GSVIVG01023188001, GSVIVG01023255001,
GSVIVG01023312001, GSVIVG01023353001, GSVIVG01023376001, GSVIVG01023604001, GSVIVG01023625001, GSVIVG01023644001, GSVIVG01023689001, GSVIVG01024022001, GSVIVG01024321001, GSVIVG01024388001, GSVIVG01024531001, GSVIVG01024532001, GSVIVG01024656001, GSVIVG01024713001, GSVIVG01024756001, GSVIVG01024757001, GSVIVG01024823001, GSVIVG01024887001, GSVIVG01025008001, GSVIVG01025082001, GSVIVG01025104001, GSVIVG01025297001, GSVIVG01025369001, GSVIVG01025404001, GSVIVG01025724001,
GSVIVG01025795001, GSVIVG01025968001, GSVIVG01026363001, GSVIVG01026384001, GSVIVG01026478001, GSVIVG01026546001, GSVIVG01026613001, GSVIVG01026739001, GSVIVG01026895001, GSVIVG01026926001, GSVIVG01026936001, GSVIVG01027038001, GSVIVG01027052001, GSVIVG01027089001, GSVIVG01027188001, GSVIVG01027397001, GSVIVG01027399001, GSVIVG01027445001, GSVIVG01027680001, GSVIVG01027876001, GSVIVG01027898001, GSVIVG01028012001, GSVIVG01028124001, GSVIVG01028159001, GSVIVG01028240001,
GSVIVG01028449001, GSVIVG01028638001, GSVIVG01028665001, GSVIVG01028712001, GSVIVG01028785001, GSVIVG01028815001, GSVIVG01028843001, GSVIVG01028870001, GSVIVG01029029001, GSVIVG01029097001, GSVIVG01029103001, GSVIVG01029110001, GSVIVG01029193001, GSVIVG01029254001, GSVIVG01029415001, GSVIVG01029564001, GSVIVG01029650001, GSVIVG01029905001, GSVIVG01029984001, GSVIVG01030029001, GSVIVG01030052001, GSVIVG01030207001, GSVIVG01030231001, GSVIVG01030279001, GSVIVG01030398001,
GSVIVG01030416001, GSVIVG01030417001, GSVIVG01030481001, GSVIVG01030616001, GSVIVG01030973001, GSVIVG01031037001, GSVIVG01031085001, GSVIVG01031249001, GSVIVG01031388001, GSVIVG01031589001, GSVIVG01031590001, GSVIVG01031598001, GSVIVG01031653001, GSVIVG01031775001, GSVIVG01031782001, GSVIVG01031815001, GSVIVG01031822001, GSVIVG01031827001, GSVIVG01031928001, GSVIVG01031969001, GSVIVG01032140001, GSVIVG01032283001, GSVIVG01032313001, GSVIVG01032422001, GSVIVG01032530001,
GSVIVG01032633001, GSVIVG01032653001, GSVIVG01032819001, GSVIVG01032820001, GSVIVG01032850001, GSVIVG01032989001, GSVIVG01033008001, GSVIVG01033117001, GSVIVG01033194001, GSVIVG01033228001, GSVIVG01033239001, GSVIVG01033240001, GSVIVG01033246001, GSVIVG01033271001, GSVIVG01033371001, GSVIVG01033376001, GSVIVG01033499001, GSVIVG01033524001, GSVIVG01033553001, GSVIVG01033570001, GSVIVG01033642001, GSVIVG01033730001, GSVIVG01033736001, GSVIVG01033979001, GSVIVG01034013001,
GSVIVG01034135001, GSVIVG01034671001, GSVIVG01034938001, GSVIVG01034964001, GSVIVG01035042001, GSVIVG01035090001, GSVIVG01035454001, GSVIVG01035470001, GSVIVG01035471001, GSVIVG01035521001, GSVIVG01035525001, GSVIVG01035584001, GSVIVG01035672001, GSVIVG01035780001, GSVIVG01035829001, GSVIVG01035903001, GSVIVG01035952001, GSVIVG01036272001, GSVIVG01036283001, GSVIVG01036303001, GSVIVG01036397001, GSVIVG01036412001, GSVIVG01036559001, GSVIVG01036647001, GSVIVG01036651001,
GSVIVG01036663001, GSVIVG01036716001, GSVIVG01036925001, GSVIVG01037005001, GSVIVG01037102001, GSVIVG01037233001, GSVIVG01037340001, GSVIVG01037436001, GSVIVG01037459001, GSVIVG01037507001, GSVIVG01037542001, GSVIVG01037602001, GSVIVG01037697001, GSVIVG01037719001, GSVIVG01037792001, GSVIVG01037865001, GSVIVG01037941001, GSVIVG01037945001, GSVIVG01038085001, GSVIVG01038206001, GSVIVG01038263001, GSVIVG01038557001
